Organism: Billgrantia tianxiuensis. Proteins placed by automatic annotation (unreviewed entries).

Sub-pathway: L-homocysteine from S-adenosyl-L-homocysteine
Step 1 of 1: adenosylhomocysteinase (EC 3.13.2.1). Genes: ahcY (EKK97_02390, A0A6I6SQ12)
  S-adenosyl-L-homocysteine + H2O = L-homocysteine + adenosine [RHEA:21708]

Pathway: L-homocysteine biosynthesis (amino-acid biosynthesis) in Billgrantia tianxiuensis.
